A KEGG organism pathway
Organism: Methylacidiphilum infernorum (Prokaryotes > Bacteria > Verrucomicrobiota > Methylacidiphilum)
The steps and any description are KEGG's general ones. This genome's genes are matched to them by orthology.

Reaction sequence 1 (genes listed for only part of it)
(1) L-Glutamate => 4-Aminobutanoate. L-Glutamate <=> 4-Aminobutanoate + CO2 (R00261, EC 4.1.1.15). Catalysed by glutamate decarboxylase: gadB (Minf_0102).
(2) 4-Aminobutanoate <=> Succinate semialdehyde. Reaction R01648 or R10178. No gene is listed for this step.
(3) Succinate semialdehyde => Succinate. Succinate semialdehyde + NAD+ + H2O <=> Succinate + NADH + H+ (R00713, EC 1.2.1.16). Catalysed by succinate-semialdehyde dehydrogenase / glutarate-semialdehyde dehydrogenase: putA (Minf_1730). Alternatively: Succinate semialdehyde + NADP+ + H2O <=> Succinate + NADPH + H+ (R00714, EC 1.2.1.16, 1.2.1.79). Catalysed by succinate-semialdehyde dehydrogenase / glutarate-semialdehyde dehydrogenase: putA.

Further reactions
- Succinate <=> Fumarate. Quinone + Succinate <=> Hydroquinone + Fumarate (R02164, EC 1.3.5.1). Catalysed by succinate dehydrogenase flavoprotein subunit: sdhA (Minf_0388); succinate dehydrogenase iron-sulfur subunit: frdB (Minf_0389); succinate dehydrogenase cytochrome b subunit: sdhC (Minf_0387).
- Pyruvate => (S)-2-Acetolactate. (S)-2-Acetolactate + CO2 <=> 2 Pyruvate (R00226, EC 2.2.1.6). Catalysed by acetolactate synthase I/II/III large subunit: ilvB (Minf_2367); acetolactate synthase I/III small subunit: ilvH (Minf_1745).
- Pyruvate => Acetyl-CoA. 2 Reduced ferredoxin + Acetyl-CoA + CO2 + 2 H+ <=> 2 Oxidized ferredoxin + Pyruvate + CoA (R01196, EC 1.2.7.1). Catalysed by pyruvate-ferredoxin/flavodoxin oxidoreductase: porB (Minf_2386).

This pathway is Butanoate metabolism - Methylacidiphilum infernorum.
KEGG pathway min00650
Class: Metabolism > Carbohydrate metabolism
